Pyridoxine 5'-phosphate biosynthesis in Qipengyuania algicida

Class: Cofactor biosynthesis. Proteins placed by automatic annotation (unreviewed entries).

Sub-pathway: pyridoxine 5'-phosphate from D-erythrose 4-phosphate
Step 4 of 5: 4-hydroxythreonine-4-phosphate dehydrogenase (EC 1.1.1.262). Genes: pdxA (GRI58_07835, A0A845AH14)
  4-(phosphooxy)-L-threonine + NAD(+) = 3-amino-2-oxopropyl phosphate + CO2 + NADH [RHEA:32275]
Step 5 of 5: pyridoxine 5'-phosphate synthase (EC 2.6.99.2). Genes: pdxJ (GRI58_00125, A0A845ACK5)
  3-amino-2-oxopropyl phosphate + 1-deoxy-D-xylulose 5-phosphate = pyridoxine 5'-phosphate + phosphate + 2 H2O + H(+) [RHEA:15265]
